One subsystem of 2742142.6 (emmamglass/ProbioticsAndWomensHealth), a genome-scale metabolic model of Staphylococcus singaporensis: 16 reactions and 14 genes.
The model file names no subsystems; reactions are grouped by the subsystem or pathway that their identifiers have in BiGG, VMH, KEGG or MetaCyc, so a group may be only a fragment of its pathway.
Gene identifiers with a prefix, such as suh:SAMSHR1132_06570, appear to be sequence matches in KEGG and can belong to other species.

reaction | equation | compartment | EC | gene rule | PMID
7-carboxy-7-carbaguanine:ammonia ligase (ADP-forming) | 2-amino-4-oxo-4,7-dihydro-3H-pyrrolo[2,3-d]pyrimidine-5-carboxylate + ATP + NH3 -> 7-Cyano-7-deazaguanine + H2O + ADP + Phosphate + H+ | cytosol | 6.3.4.20 | suh:SAMSHR1132_06570 | -
Aminodeoxychorismate Synthase | L-Glutamine + Chorismate <-> ADC + L-Glutamate | cytosol | 2.6.1.85 | suh:SAMSHR1132_06590 or suh:SAMSHR1132_06580 | -
7,8-dihydrofolate synthetase | ATP + L-Glutamate + Dihydropteroate -> ADP + Phosphate + H+ + Dihydrofolate | cytosol | 6.3.2.12, 6.3.2.17 | suh:SAMSHR1132_14910 | -
Aminodeoxychorismate Lyase | ADC -> Pyruvate + H+ + ABEE | cytosol | 4.1.3.38 | suh:SAMSHR1132_06600 | -
(2-amino-4-hydroxy-7,8-dihydropteridin-6-yl)methyl-diphosphate:4-aminobenzoate 2-amino-4-hydroxydihydropteridine-6-methenyltransferase | ABEE + 2-Amino-4-hydroxy-6-hydroxymethyl-7-8-dihydropteridinediphosphate -> Dihydropteroate + PPi | cytosol | 2.5.1.15 | suh:SAMSHR1132_04580 | -
2-Amino-4-hydroxy-6-hydroxymethyl-7,8-dihydropteridine:4- | 6-hydroxymethyl dihydropterin + ABEE <-> H2O + Dihydropteroate | cytosol | 2.5.1.15 | suh:SAMSHR1132_04580 | -
Molybdenum Cofactor Biosynthesis Protein 1 | H2O + GTP -> 8-amino-2,12,12-trihydroxy-4,4a,5a,6,9,10,11,11a,12,12a-decahydro-[1,3,2]dioxaphosphinino[4',5':5,6]pyrano[3,2-g]pteridine 2-oxide + PPi + H+ | cytosol | 4.1.99.18 | suh:SAMSHR1132_20930 | -
Gtp 8,9-Hydrolase | H2O + GTP -> Formamidopyrimidine nucleoside triphosphate + H+ | cytosol | 3.5.4.16 | fhw:RN87_10640 or suh:SAMSHR1132_05100 | -
Formamidopyrimidine Nucleoside Triphosphate Amidohydrolase | H2O + Formamidopyrimidine nucleoside triphosphate <-> 2,5-Diaminopyrimidine nucleoside triphosphate + Formate + H+ | cytosol | 3.5.4.16 | fhw:RN87_10640 or suh:SAMSHR1132_05100 | -
2,5-Diaminopyrimidine Nucleoside Triphosphate Mutase | 2,5-Diaminopyrimidine nucleoside triphosphate <-> 2,5-Diamino-6-(5'-triphosphoryl-3',4'-trihydroxy-2'-oxopentyl)- amino-4-oxopyrimidine | cytosol | 3.5.4.16 | fhw:RN87_10640 or suh:SAMSHR1132_05100 | -
2-Amino-4-Hydroxy-6-(Erythro-1,2,3-Trihydroxypropyl) Dihydropteridine Triphosphate Hydrolase | 2,5-Diamino-6-(5'-triphosphoryl-3',4'-trihydroxy-2'-oxopentyl)- amino-4-oxopyrimidine -> H2O + 7,8-Dihydroneopterin 3'-triphosphate | cytosol | 3.5.4.16 | fhw:RN87_10640 or suh:SAMSHR1132_05100 | -
2-Amino-4-Hydroxy-6-(Erythro-1,2,3-Trihydroxypropyl) Dihydropteridine Triphosphate Phosphohydrolase (Alkaline Optimum) | 7,8-Dihydroneopterin 3'-triphosphate + 3 H2O -> Dihydroneopterin + 3 Phosphate + 2 H+ | cytosol | 3.1.3.1 | suh:SAMSHR1132_24500 or llm:llmg_1854 | -
Dihydroneopterin Aldolase | Dihydroneopterin <-> Glycolaldehyde + 6-hydroxymethyl dihydropterin | cytosol | 4.1.2.25 | suh:SAMSHR1132_04590 | -
2-amino-4-hydroxy-6-hydroxymethyldihydropteridine diphosphokinase | ATP + 6-hydroxymethyl dihydropterin <-> AMP + 2 H+ + 2-Amino-4-hydroxy-6-hydroxymethyl-7-8-dihydropteridinediphosphate | cytosol | 2.7.6.3 | suh:SAMSHR1132_04600 | -
2-Amino-4-Hydroxy-6-(Erythro-1,2,3-Trihydroxypropyl) Dihydropteridine Triphosphate Lyase | 7,8-Dihydroneopterin 3'-triphosphate <-> Triphosphate + 6-Pyruvoyltetrahydropterin | cytosol | 4.2.3.12 | suh:SAMSHR1132_06560 | -
7,8-Dihydroneopterin 3'-Triphosphate Acetaldehyde-Lyase (6-Carboxy-5,6,7,8-Tetrahydropterin And Triphosphate-Forming) | H2O + 7,8-Dihydroneopterin 3'-triphosphate <-> 2-amino-4-oxo-3,4,5,6,7,8-hexahydropteridine-6-carboxylate + H+ + Acetaldehyde + Triphosphate | cytosol | 4.1.2.50 | suh:SAMSHR1132_06560 | -

Genes: suh:SAMSHR1132_24500, llm:llmg_1854, suh:SAMSHR1132_06560, suh:SAMSHR1132_06570, suh:SAMSHR1132_04580, suh:SAMSHR1132_14910, suh:SAMSHR1132_04600, suh:SAMSHR1132_06590, suh:SAMSHR1132_06580, suh:SAMSHR1132_20930, fhw:RN87_10640, suh:SAMSHR1132_05100, suh:SAMSHR1132_06600, suh:SAMSHR1132_04590

Subsystem: Folate biosynthesis